Organism: Colius striatus. Proteins placed by automatic annotation (unreviewed entries).

Sub-pathway: deamido-NAD(+) from nicotinate D-ribonucleotide
Step 1 of 1: nicotinate-nucleotide adenylyltransferase (EC 2.7.7.18); nicotinamide-nucleotide adenylyltransferase (EC 2.7.7.1). Genes: N325_11605 (A0A091KAU1)
  nicotinate beta-D-ribonucleotide + ATP + H(+) = deamido-NAD(+) + diphosphate [RHEA:22860]
  beta-nicotinamide D-ribonucleotide + ATP + H(+) = diphosphate + NAD(+) [RHEA:21360]

Not placed at a step:
Other members. Genes: N325_09776 (A0A091JTW6)

Pathway: NAD(+) biosynthesis (cofactor biosynthesis) in Colius striatus.
